5-phospho-alpha-D-ribose 1-diphosphate biosynthesis in Devosia epidermidihirudinis

Class: Metabolic intermediate biosynthesis. Proteins placed by automatic annotation (unreviewed entries).

Sub-pathway: 5-phospho-alpha-D-ribose 1-diphosphate from D-ribose 5-phosphate (route I)
Step 1 of 1: ribose-phosphate diphosphokinase (EC 2.7.6.1). Genes: prs (WH87_12555, A0A0F5Q9C3)
  D-ribose 5-phosphate + ATP = 5-phospho-alpha-D-ribose 1-diphosphate + AMP + H(+) [RHEA:15609]

Sub-pathway: 5-phospho-alpha-D-ribose 1-diphosphate from D-ribose 5-phosphate (route II)
Step 3 of 3: ribose 1,5-bisphosphate phosphokinase (EC 2.7.4.23). Genes: phnN (WH87_09845, A0A0F5QB43), phnN (WH87_00330, A0A0F5QN04)
  alpha-D-ribose 1,5-bisphosphate + ATP = 5-phospho-alpha-D-ribose 1-diphosphate + ADP [RHEA:20109]

Not placed at a step:
Member: phosphopentomutase (EC 5.4.2.7). Genes: deoB (WH87_11380, A0A0F5QDV9)
  2-deoxy-alpha-D-ribose 1-phosphate = 2-deoxy-D-ribose 5-phosphate [RHEA:27658]
  alpha-D-ribose 1-phosphate = D-ribose 5-phosphate [RHEA:18793]
